Isopentenyl diphosphate biosynthesis via DXP pathway in Alitibacter langaaensis DSM 22999

Class: Isoprenoid biosynthesis. Proteins placed by automatic annotation (unreviewed entries).

Sub-pathway: isopentenyl diphosphate from 1-deoxy-D-xylulose 5-phosphate
Step 1 of 6: 1-deoxy-D-xylulose-5-phosphate reductoisomerase (EC 1.1.1.267). Genes: dxr (C8D76_101165, A0A2U0TGW9)
  2-C-methyl-D-erythritol 4-phosphate + NADP(+) = 1-deoxy-D-xylulose 5-phosphate + NADPH + H(+) [RHEA:13717]
Step 2 of 6: 2-C-methyl-D-erythritol 4-phosphate cytidylyltransferase (EC 2.7.7.60). Genes: ispD (C8D76_10599, A0A2U0T817)
  2-C-methyl-D-erythritol 4-phosphate + CTP + H(+) = 4-CDP-2-C-methyl-D-erythritol + diphosphate [RHEA:13429]
Step 3 of 6: 4-(cytidine 5'-diphospho)-2-C-methyl-D-erythritol kinase (EC 2.7.1.148). Genes: ispE (C8D76_1222, A0A2U0SK56)
  4-CDP-2-C-methyl-D-erythritol + ATP = 4-CDP-2-C-methyl-D-erythritol 2-phosphate + ADP + H(+) [RHEA:18437]
Step 4 of 6: 2-C-methyl-D-erythritol 2,4-cyclodiphosphate synthase (EC 4.6.1.12). Genes: ispF (C8D76_105100, A0A2U0T8B1)
  4-CDP-2-C-methyl-D-erythritol 2-phosphate = 2-C-methyl-D-erythritol 2,4-cyclic diphosphate + CMP [RHEA:23864]
Step 5 of 6: (E)-4-hydroxy-3-methylbut-2-enyl-diphosphate synthase (flavodoxin) (EC 1.17.7.3). Genes: ispG (C8D76_10712, A0A2U0T5A2)
  (2E)-4-hydroxy-3-methylbut-2-enyl diphosphate + oxidized [flavodoxin] + H2O + 2 H(+) = 2-C-methyl-D-erythritol 2,4-cyclic diphosphate + reduced [flavodoxin] [RHEA:43604]
Step 6 of 6: 4-hydroxy-3-methylbut-2-enyl diphosphate reductase (EC 1.17.7.4). Genes: ispH (C8D76_1165, A0A2U0SL36)
  isopentenyl diphosphate + 2 oxidized [2Fe-2S]-[ferredoxin] + H2O = (2E)-4-hydroxy-3-methylbut-2-enyl diphosphate + 2 reduced [2Fe-2S]-[ferredoxin] + 2 H(+) [RHEA:24488]
  dimethylallyl diphosphate + 2 oxidized [2Fe-2S]-[ferredoxin] + H2O = (2E)-4-hydroxy-3-methylbut-2-enyl diphosphate + 2 reduced [2Fe-2S]-[ferredoxin] + 2 H(+) [RHEA:24825]
